Spermidine biosynthesis in Aminivibrio pyruvatiphilus

Class: Amine and polyamine biosynthesis. Proteins placed by automatic annotation (unreviewed entries).

Sub-pathway: spermidine from putrescine
Step 1 of 1: spermidine synthase (EC 2.5.1.16). Genes: speE (C8D99_1116, A0A4R8M5Z6)
  S-adenosyl 3-(methylsulfanyl)propylamine + putrescine = S-methyl-5'-thioadenosine + spermidine + H(+) [RHEA:12721]
